Succinyl-CoA degradation in Trypanosoma cruzi marinkellei

Class: Ketone metabolism. Proteins placed by automatic annotation (unreviewed entries).

Sub-pathway: acetoacetyl-CoA from succinyl-CoA
Step 1 of 1: 3-oxoacid CoA-transferase (EC 2.8.3.5). Genes: MOQ_004208 (K2NSJ9)
  a 3-oxo acid + succinyl-CoA = a 3-oxoacyl-CoA + succinate [RHEA:24564]
